Organism: Olea europaea
Source: MapMan bin assignment (PLAZA 5.0)

Genes assigned to this bin (2):
- Oeu003172.1
- Oeu049726.1

MapMan bin: External stimuli response > pathogen > effector-triggered immunity (ETI) network > immunity suppressor protein (SOBER/TIPSY)
Identifier: 26.9.2.6
Parent bin: External stimuli response > pathogen > effector-triggered immunity (ETI) network
